Organism: Drosophila navojoa. Proteins placed by automatic annotation (unreviewed entries).

Sub-pathway: S-methyl-5-thio-alpha-D-ribose 1-phosphate from S-methyl-5'-thioadenosine (phosphorylase route)
Step 1 of 1: S-methyl-5'-thioadenosine phosphorylase (EC 2.4.2.28). Genes: AWZ03_002936 (A0A484BR02)
  S-methyl-5'-thioadenosine + phosphate = 5-(methylsulfanyl)-alpha-D-ribose 1-phosphate + adenine [RHEA:11852]

Sub-pathway: L-methionine from S-methyl-5-thio-alpha-D-ribose 1-phosphate
Step 1 of 6: S-methyl-5-thioribose-1-phosphate isomerase (EC 5.3.1.23). Genes: AWZ03_003015 (A0A484BNH8)
  5-(methylsulfanyl)-alpha-D-ribose 1-phosphate = 5-(methylsulfanyl)-D-ribulose 1-phosphate [RHEA:19989]
Step 2 of 6: methylthioribulose 1-phosphate dehydratase (EC 4.2.1.109). Genes: AWZ03_012831 (A0A484AWH2)
  5-(methylsulfanyl)-D-ribulose 1-phosphate = 5-methylsulfanyl-2,3-dioxopentyl phosphate + H2O [RHEA:15549]
Step 3 of 6: acireductone synthase (EC 3.1.3.77). Genes: AWZ03_004782 (A0A484BJ76)
  5-methylsulfanyl-2,3-dioxopentyl phosphate + H2O = 1,2-dihydroxy-5-(methylsulfanyl)pent-1-en-3-one + phosphate [RHEA:21700]
Step 5 of 6: acireductone dioxygenase (Ni(2+)-requiring) (EC 1.13.11.53); acireductone dioxygenase (Fe(2+)-requiring) (EC 1.13.11.54). Genes: AWZ03_005446 (A0A484BGY2)
  1,2-dihydroxy-5-(methylsulfanyl)pent-1-en-3-one + O2 = 3-(methylsulfanyl)propanoate + CO + formate + 2 H(+) [RHEA:14161]
  1,2-dihydroxy-5-(methylsulfanyl)pent-1-en-3-one + O2 = 4-methylsulfanyl-2-oxobutanoate + formate + 2 H(+) [RHEA:24504]

Pathway: L-methionine biosynthesis via salvage pathway (amino-acid biosynthesis) in Drosophila navojoa.
